Photosynthesis > photophosphorylation > photosystem I > PS-I complex > component PsaK
Miscanthus sinensis, MapMan bin assignment (PLAZA 5.0)

Identifier: 1.1.4.2.11
Parent bin: Photosynthesis > photophosphorylation > photosystem I > PS-I complex

Genes assigned to this bin (2):
- Misin03G014600
- Misin04G027400
